Organism: Shigella dysenteriae Sd197. Proteins placed by automatic annotation (unreviewed entries).

Other members. Genes: yigP (SDY_3909, Q32A12), yhbV (SDY_3338, Q32BH4), yhbU (SDY_3337, Q32BH5), yhbT (SDY_3336, Q32BH6), ubiK (SDY_3227, Q32BS0), visC (SDY_3175, Q32BW8), ubiH (SDY_3174, Q32BW9), yleB (SDY_0598, Q32IR0)

Pathway: ubiquinone biosynthesis (cofactor biosynthesis) in Shigella dysenteriae Sd197.
